Pentose phosphate pathway in [Pasteurella] mairii

Class: Carbohydrate degradation. Proteins placed by automatic annotation (unreviewed entries).

Sub-pathway: D-ribose 5-phosphate from D-ribulose 5-phosphate (non-oxidative stage)
Step 1 of 1: ribose-5-phosphate isomerase (EC 5.3.1.6). Genes: rpiA (NCTC10699_00167, A0A379B1W1)
  aldehydo-D-ribose 5-phosphate = D-ribulose 5-phosphate [RHEA:14657]

Sub-pathway: D-glyceraldehyde 3-phosphate and beta-D-fructose 6-phosphate from D-ribose 5-phosphate and D-xylulose 5-phosphate (non-oxidative stage)
Step 2 of 3: transaldolase (EC 2.2.1.2). Genes: talA (NCTC10699_02014, A0A379B6V1)
  D-sedoheptulose 7-phosphate + D-glyceraldehyde 3-phosphate = D-erythrose 4-phosphate + beta-D-fructose 6-phosphate [RHEA:17053]

Sub-pathway: D-ribulose 5-phosphate from D-glucose 6-phosphate (oxidative stage)
Step 1 of 3: glucose-6-phosphate dehydrogenase (NADP(+)) (EC 1.1.1.49); glucose-6-phosphate dehydrogenase [NAD(P)(+)] (EC 1.1.1.363). Genes: zwf (NCTC10699_02084, A0A379B6Y7)
  D-glucose 6-phosphate + NADP(+) = 6-phospho-D-glucono-1,5-lactone + NADPH + H(+) [RHEA:15841]
Step 2 of 3: 6-phosphogluconolactonase (EC 3.1.1.31). Genes: pgl (NCTC10699_02085, A0A379B7B9)
  6-phospho-D-glucono-1,5-lactone + H2O = 6-phospho-D-gluconate + H(+) [RHEA:12556]
Step 3 of 3: phosphogluconate dehydrogenase (NADP(+)-dependent, decarboxylating) (EC 1.1.1.44). Genes: gnd (NCTC10699_02087, A0A379B855)
  6-phospho-D-gluconate + NADP(+) = D-ribulose 5-phosphate + CO2 + NADPH [RHEA:10116]
